Organism: Cyanidioschyzon merolae
Source: MapMan bin assignment (Mercator4 X4, Ensembl Plants 39)

Genes assigned to this bin (1):
- CYME_CMH132C (succinyl-CoA synthetase alpha chain)

MapMan bin: Cellular respiration > tricarboxylic acid cycle > succinyl-CoA ligase dimer > alpha subunit
Identifier: 2.3.5.1
Parent bin: Cellular respiration > tricarboxylic acid cycle > succinyl-CoA ligase dimer
